Organism: Tenuibacillus multivorans. Proteins placed by automatic annotation (unreviewed entries).

Sub-pathway: L-tryptophan from chorismate
Step 2 of 5: anthranilate phosphoribosyltransferase (EC 2.4.2.18). Genes: trpD (SAMN05216498_2149, A0A1H0B0G7)
  N-(5-phospho-beta-D-ribosyl)anthranilate + diphosphate = 5-phospho-alpha-D-ribose 1-diphosphate + anthranilate [RHEA:11768]
Step 3 of 5: phosphoribosylanthranilate isomerase (EC 5.3.1.24). Genes: trpF (SAMN05216498_2147, A0A1H0AZI2)
  N-(5-phospho-beta-D-ribosyl)anthranilate = 1-(2-carboxyphenylamino)-1-deoxy-D-ribulose 5-phosphate [RHEA:21540]
Step 4 of 5: indole-3-glycerol-phosphate synthase (EC 4.1.1.48). Genes: trpC (SAMN05216498_2148, A0A1H0AZ86)
  1-(2-carboxyphenylamino)-1-deoxy-D-ribulose 5-phosphate + H(+) = (1S,2R)-1-C-(indol-3-yl)glycerol 3-phosphate + CO2 + H2O [RHEA:23476]
Step 5 of 5: tryptophan synthase (EC 4.2.1.20). Genes: trpB (SAMN05216498_2146, A0A1H0AZ45), trpA (SAMN05216498_2145, A0A1H0B076)
  (1S,2R)-1-C-(indol-3-yl)glycerol 3-phosphate + L-serine = D-glyceraldehyde 3-phosphate + L-tryptophan + H2O [RHEA:10532]

Pathway: L-tryptophan biosynthesis (amino-acid biosynthesis) in Tenuibacillus multivorans.
